CD74
Organism: Callithrix jacchus

Ligands in cell-cell communication lists:
1. APP: listed by ConnectomeDB2025; inferred from the human pair; PMID 19849849, 39351084
2. MIF: listed by ConnectomeDB2025; inferred from the human pair; PMID 12782713, 26039541
3. TIMP1: listed by ConnectomeDB2025; inferred from the human pair; PMID 34391782